Organism: Lupinus albus
Source: MapMan bin assignment (PLAZA 5.0)

Component APC3 (3):
Lalb_Chr06g0174741, Lalb_Chr06g0174721, Lalb_Chr02g0158441

Component APC6 (1):
Lalb_Chr03g0031181

Component APC7 (1):
Lalb_Chr18g0055621

Component APC8 (2):
Lalb_Chr03g0031901, Lalb_Chr19g0133161

MapMan bin: Cell cycle organisation > mitosis and meiosis > metaphase to anaphase transition > Anaphase-Promoting Complex/Cyclosome (APC/C)-dependent ubiquitination > APC/C E3 ubiquitin protein ligase complex > arc lamp subcomplex
Identifier: 13.3.3.1.1.2
Parent bin: Cell cycle organisation > mitosis and meiosis > metaphase to anaphase transition > Anaphase-Promoting Complex/Cyclosome (APC/C)-dependent ubiquitination > APC/C E3 ubiquitin protein ligase complex
Child terms with annotated genes: Cell cycle organisation > mitosis and meiosis > metaphase to anaphase transition > Anaphase-Promoting Complex/Cyclosome (APC/C)-dependent ubiquitination > APC/C E3 ubiquitin protein ligase complex > arc lamp subcomplex > component APC3 (3); Cell cycle organisation > mitosis and meiosis > metaphase to anaphase transition > Anaphase-Promoting Complex/Cyclosome (APC/C)-dependent ubiquitination > APC/C E3 ubiquitin protein ligase complex > arc lamp subcomplex > component APC6 (1); Cell cycle organisation > mitosis and meiosis > metaphase to anaphase transition > Anaphase-Promoting Complex/Cyclosome (APC/C)-dependent ubiquitination > APC/C E3 ubiquitin protein ligase complex > arc lamp subcomplex > component APC7 (1); Cell cycle organisation > mitosis and meiosis > metaphase to anaphase transition > Anaphase-Promoting Complex/Cyclosome (APC/C)-dependent ubiquitination > APC/C E3 ubiquitin protein ligase complex > arc lamp subcomplex > component APC8 (2)
